Vesicle trafficking > post-Golgi trafficking > vesicle tethering > GARP/EARP complexes > EARP-specific component Syndetin-like
Selaginella moellendorffii, MapMan bin assignment (PLAZA 5.0)

Identifier: 22.3.4.8.5
Parent bin: Vesicle trafficking > post-Golgi trafficking > vesicle tethering > GARP/EARP complexes

Genes assigned to this bin (1):
- SMO118G0476
